A KEGG organism pathway
Organism: Salicibibacter kimchii (Prokaryotes > Bacteria > Bacilli > Salicibibacter)
Genes are placed on KEGG's reference pathway by orthology. The organism may not use every step.
Only part of this genome's gene assignments is listed here.

Reactions:
- D-Glucose 1-phosphate => UDP-glucose. UTP + D-Glucose 1-phosphate <=> Diphosphate + UDP-glucose (R00289, EC 2.7.7.9). Catalysed by UTP--glucose-1-phosphate uridylyltransferase: galU (DT065_10020).
- D-Glucose 1-phosphate <=> D-Glucose 6-phosphate (R08639, EC 5.4.2.2). Catalysed by phosphoglucomutase: DT065_18120.
- D-Glucose => D-Glucose 6-phosphate. ATP + D-Glucose <=> ADP + D-Glucose 6-phosphate (R00299, EC 2.7.1.2). Catalysed by glucokinase: DT065_00980.
- D-Glucose 6-phosphate <=> D-Fructose 6-phosphate (R00771, EC 5.3.1.9). Catalysed by glucose-6-phosphate isomerase: DT065_08785.
- alpha,alpha-Trehalose => alpha,alpha'-Trehalose 6-phosphate. alpha,alpha-Trehalose + Protein N(pi)-phospho-L-histidine <=> alpha,alpha'-Trehalose 6-phosphate + Protein histidine (R02780, EC 2.7.1.201). Catalysed by sugar PTS system EIIA component: DT065_13640.
- Maltose => Maltose 6'-phosphate. Protein N(pi)-phospho-L-histidine + Maltose <=> Protein histidine + Maltose 6'-phosphate (R04111, EC 2.7.1.208). Catalysed by sugar PTS system EIIA component: DT065_13640.

This pathway is Starch and sucrose metabolism - Salicibibacter kimchii.
KEGG pathway rue00500
Class: Metabolism > Carbohydrate metabolism
